Photosynthesis > photophosphorylation > photosystem II > assembly > HCF244-OHP assembly factor complex
Prasinoderma coloniale, MapMan bin assignment (PLAZA 5.0)

Identifier: 1.1.1.3.7
Parent bin: Photosynthesis > photophosphorylation > photosystem II > assembly
Child terms with annotated genes: Photosynthesis > photophosphorylation > photosystem II > assembly > HCF244-OHP assembly factor complex > scaffold component HCF244 (1); Photosynthesis > photophosphorylation > photosystem II > assembly > HCF244-OHP assembly factor complex > component OHP1 (1); Photosynthesis > photophosphorylation > photosystem II > assembly > HCF244-OHP assembly factor complex > component OHP2 (1)

Photosynthesis > photophosphorylation > photosystem II > assembly > HCF244-OHP assembly factor complex > scaffold component HCF244 (1):
PRCOL_00003008

Photosynthesis > photophosphorylation > photosystem II > assembly > HCF244-OHP assembly factor complex > component OHP1 (1):
PRCOL_00006531

Photosynthesis > photophosphorylation > photosystem II > assembly > HCF244-OHP assembly factor complex > component OHP2 (1):
PRCOL_00003386
